Organism: Deinococcus hopiensis KR-140. Proteins placed by automatic annotation (unreviewed entries).

Member: phenylacetate--CoA ligase (EC 6.2.1.30). Genes: SAMN00790413_05630 (A0A1W1UDC5)
  2-phenylacetate + ATP + CoA = phenylacetyl-CoA + AMP + diphosphate [RHEA:20956]

Pathway: phenylacetate degradation (aromatic compound metabolism) in Deinococcus hopiensis KR-140.
